Ubiquinone and other terpenoid-quinone biosynthesis in unclassified Christensenellaceae-Catabacteriaceae (metagenomic species pangenome msp_0354)
Subsystem of Gut microbiome atlas model msp_0354, a genome-scale metabolic model of unclassified Christensenellaceae-Catabacteriaceae (metagenomic species pangenome msp_0354). It holds 3 reactions.
The model file names no subsystems; reactions are grouped by the subsystem or pathway that their identifiers have in BiGG, VMH, KEGG or MetaCyc, so a group may be only a fragment of its pathway.

- 2-Oxoglutarate + L-Tyrosine <-> L-Glutamate + p-hydroxyphenylpyruvate in the cytosol. L-Tyrosine:2-oxoglutarate aminotransferase (EC 2.6.1.1, 2.6.1.1, 2.6.1.9, 2.6.1.5, 2.6.1.57, 2.6.1.9), no gene assigned.
- 2-Oxoglutarate + H+ + Isochorismate -> CO2 + 2-Succinyl-5-enolpyruvyl-6-hydroxy-3-cyclohexene-1-carboxylate in the cytosol. 2-succinyl-5-enolpyruvyl-6-hydroxy-3-cyclohexene-1-carboxylate (EC 2.2.1.9), no gene assigned.
- 2-Succinyl-5-enolpyruvyl-6-hydroxy-3-cyclohexene-1-carboxylate -> Pyruvate + SHCHC in the cytosol. 2-succinyl-6-hydroxy-2,4-cyclohexadiene-1-carboxylate synthase (EC 4.2.99.20), no gene assigned.